MapMan bin: Cell cycle organisation > DNA replication > endoreduplication
Species: Physcomitrium patens
Database: MapMan bin assignment (PLAZA 5.0)
Identifier: 13.2.6
Parent bin: Cell cycle organisation > DNA replication
Child terms with annotated genes: Cell cycle organisation > DNA replication > endoreduplication > somatic DNA topoisomerase VI complex (2)

Cell cycle organisation > DNA replication > endoreduplication > somatic DNA topoisomerase VI complex (2):
- LOC112275286 (DNA topoisomerase 6 subunit B)
- LOC112286173 (DNA topoisomerase 6 subunit A)
